A KEGG organism pathway
Organism: Pseudoalteromonas piscicida (Prokaryotes > Bacteria > other Gammaproteobacteria > Pseudoalteromonas)
Genes are placed on KEGG's reference pathway by orthology. The organism may not use every step.

Reactions
  UDP-glucose => UDP-glucuronate. UDP-glucose + H2O + 2 NAD+ <=> UDP-glucuronate + 2 NADH + 2 H+ (R00286, EC 1.1.1.22). Catalysed by UDPglucose 6-dehydrogenase: B1L02_14575.
  L-Gulonate <=> L-Gulono-1,4-lactone. L-Gulono-1,4-lactone + H2O <=> L-Gulonate (R02933, EC 3.1.1.17). Catalysed by gluconolactonase: B1L02_21455.
  2,5-Dioxopentanoate <=> 2-Oxoglutarate. 2,5-Dioxopentanoate + NADP+ + H2O <=> 2-Oxoglutarate + NADPH + H+ (R00264, EC 1.2.1.26). Catalysed by 2,5-dioxopentanoate dehydrogenase: B1L02_07720.

This pathway is Ascorbate and aldarate metabolism - Pseudoalteromonas piscicida.
KEGG pathway ppis00053
Class: Metabolism > Carbohydrate metabolism
